Sulfur metabolism in Ancylostoma ceylanicum

Class: Energy metabolism. Proteins placed by automatic annotation (unreviewed entries).

Other members. Genes: Acey_s0027.g1533 (Y032_0027g1533, A0A016USR7), ANCCEY_03814 (A0A0D6M0X3)
